Organism: Deinococcus hopiensis KR-140. Proteins placed by automatic annotation (unreviewed entries).

Sub-pathway: D-glyceraldehyde 3-phosphate and glycerone phosphate from D-glucose
Step 2 of 4: glucose-6-phosphate isomerase (EC 5.3.1.9). Genes: pgi (SAMN00790413_01194, A0A1W1VF19)
  alpha-D-glucose 6-phosphate = beta-D-fructose 6-phosphate [RHEA:11816]
Step 3 of 4: 6-phosphofructokinase (EC 2.7.1.11). Genes: pfkA (SAMN00790413_02490, A0A1W1VMV2)
  beta-D-fructose 6-phosphate + ATP = beta-D-fructose 1,6-bisphosphate + ADP + H(+) [RHEA:16109]

Sub-pathway: D-glyceraldehyde 3-phosphate from glycerone phosphate
Step 1 of 1: triose-phosphate isomerase (EC 5.3.1.1). Genes: tpiA (SAMN00790413_01569, A0A1W1VGS9)
  D-glyceraldehyde 3-phosphate = dihydroxyacetone phosphate [RHEA:18585]

Sub-pathway: pyruvate from D-glyceraldehyde 3-phosphate
Step 2 of 5: phosphoglycerate kinase (EC 2.7.2.3). Genes: pgk (SAMN00790413_01570, A0A1W1VGL0)
  (2R)-3-phosphoglycerate + ATP = (2R)-3-phospho-glyceroyl phosphate + ADP [RHEA:14801]
Step 3 of 5: phosphoglycerate mutase (2,3-diphosphoglycerate-dependent) (EC 5.4.2.11); phosphoglycerate mutase (2,3-diphosphoglycerate-independent) (EC 5.4.2.12). Genes: apgM (SAMN00790413_00050, A0A1W1V4X2)
  (2R)-2-phosphoglycerate = (2R)-3-phosphoglycerate [RHEA:15901]
Step 4 of 5: phosphopyruvate hydratase (EC 4.2.1.11). Genes: eno (SAMN00790413_00003, A0A1W1V4U8)
  (2R)-2-phosphoglycerate = phosphoenolpyruvate + H2O [RHEA:10164]
Step 5 of 5: pyruvate kinase (EC 2.7.1.40). Genes: SAMN00790413_00004 (A0A1W1V5S9)
  pyruvate + ATP = phosphoenolpyruvate + ADP + H(+) [RHEA:18157]

Pathway: glycolysis (carbohydrate degradation) in Deinococcus hopiensis KR-140.
